Pathway: Lipoarabinomannan (LAM) biosynthesis - Mycobacterium lepromatosis
KEGG pathway mlm00571
Organism: Mycobacterium lepromatosis (Prokaryotes > Bacteria > Actinomycetota > Mycobacterium)
The steps and any description are KEGG's general ones. This genome's genes are matched to them by orthology.
Class: Metabolism > Glycan biosynthesis and metabolism

Reactions
- beta-D-Mannosylphosphodecaprenol + Triacylated phosphatidyl-myo-inositol tetramannoside => Triacylated phosphatidyl-myo-inositol pentamannoside. beta-D-Mannosylphosphodecaprenol + Triacylated phosphatidyl-myo-inositol tetramannoside <=> Decaprenol phosphate + Triacylated phosphatidyl-myo-inositol pentamannoside (R11997, EC 2.4.1.-). Catalysed by alpha-1,2-mannosyltransferase: pimE (MLPF_2157).
- beta-D-Mannosylphosphodecaprenol + Tetraacylated phosphatidyl-myo-inositol tetramannoside => Tetraacylated phosphatidyl-myo-inositol pentamannoside. beta-D-Mannosylphosphodecaprenol + Tetraacylated phosphatidyl-myo-inositol tetramannoside <=> Decaprenol phosphate + Tetraacylated phosphatidyl-myo-inositol pentamannoside (R11998, EC 2.4.1.-). Catalysed by alpha-1,2-mannosyltransferase: pimE.
- GDP-D-mannose + 1-Phosphatidyl-D-myo-inositol => Phosphatidyl-myo-inositol monomannoside. GDP-D-mannose + 1-Phosphatidyl-D-myo-inositol <=> GDP + Phosphatidyl-myo-inositol monomannoside (R12038, EC 2.4.1.345). Catalysed by phosphatidyl-myo-inositol alpha-mannosyltransferase: pimA (MLPF_0650).
- Phosphatidyl-myo-inositol monomannoside => Triacylated phosphatidyl-myo-inositol monomannoside. Acyl-CoA + Phosphatidyl-myo-inositol monomannoside <=> CoA + Triacylated phosphatidyl-myo-inositol monomannoside (R12039, EC 2.3.1.265). Catalysed by phosphatidylinositol dimannoside acyltransferase: ptfP1 (MLPF_0651).
- Triacylated phosphatidyl-myo-inositol monomannoside => Triacylated phosphatidyl-myo-inositol dimannoside. GDP-D-mannose + Triacylated phosphatidyl-myo-inositol monomannoside <=> GDP + Triacylated phosphatidyl-myo-inositol dimannoside (R12041, EC 2.4.1.346). Catalysed by phosphatidyl-myo-inositol dimannoside synthase: pimB (MLPF_1351).
- Phosphatidyl-myo-inositol monomannoside => Phosphatidyl-myo-inositol dimannoside. GDP-D-mannose + Phosphatidyl-myo-inositol monomannoside <=> GDP + Phosphatidyl-myo-inositol dimannoside (R12040, EC 2.4.1.346). Catalysed by phosphatidyl-myo-inositol dimannoside synthase: pimB.
- Phosphatidyl-myo-inositol dimannoside => Triacylated phosphatidyl-myo-inositol dimannoside. Acyl-CoA + Phosphatidyl-myo-inositol dimannoside <=> CoA + Triacylated phosphatidyl-myo-inositol dimannoside (R12042, EC 2.3.1.265). Catalysed by phosphatidylinositol dimannoside acyltransferase: ptfP1.

Other genes on the map
- MLPF_1936: membrane protein [K14340; EC 2.4.1.-]
- mptA (MLPF_1364): alpha-(1->6)-mannopyranosyltransferase A [K14337; EC 2.4.1.-]
- mptB (MLPF_0807): membrane protein [K14339; EC 2.4.1.-]
- MLPF_1358: polyprenol-phosphate-mannose-dependent alpha-(1,2)-phosphatidylinositol mannoside mannosyltransferase [K13671; EC 2.4.1.-]
- embC (MLPF_0129): arabinosyltransferase [K11387; EC 2.4.2.-]
- aftB (MLPF_0112): Terminal beta-(1->2)-arabinofuranosyltransferase [K13687; EC 2.4.2.-]
- aftC (MLPF_1866): membrane protein [K16647; EC 2.4.2.47]
- aftD (MLPF_2836): membrane protein [K16648; EC 2.4.2.-]
